Regulon: BnaA07g26900D targets
Species: Brassica napus
Database: PlantRegMap
Method: promoter motif matches that lie in conserved elements or pass the FunTFBS conservation filter

Targets with a functional binding site (FunTFBS) (68):
BnaA05g34860D, BnaC04g10080D, BnaA06g31020D, BnaC02g39010D, BnaA09g51600D, BnaA08g09120D, BnaC09g43860D, BnaA01g28260D, BnaA04g00370D, BnaC03g23130D, BnaC03g08190D, BnaA04g24250D, BnaC05g40330D, BnaC04g01950D, BnaC08g34680D, BnaC07g40200D, BnaC07g13260D, BnaC02g20490D, BnaA09g36050D, BnaA07g16410D, BnaC07g29260D, BnaC01g21450D, BnaC01g04860D, BnaC04g24860D, BnaA09g53820D,
BnaCnng11720D, BnaA10g11090D, BnaCnng38550D, BnaAnng04910D, BnaCnng77380D, BnaA01g12310D, BnaC03g23580D, BnaA06g20460D, BnaC04g21200D, BnaCnng20380D, BnaA04g00360D, BnaC03g62810D, BnaCnng01560D, BnaA03g19320D, BnaC08g49430D, BnaC02g10000D, BnaCnng45820D, BnaA05g15860D, BnaC04g21190D, BnaC01g28000D, BnaA07g30400D, BnaA07g16960D, BnaA10g20060D, BnaA05g15850D, BnaC04g17640D,
BnaA08g11840D, BnaA04g04090D, BnaC01g20450D, BnaA08g21560D, BnaC06g28790D, BnaCnng44120D, BnaC07g32280D, BnaA07g26620D, BnaA06g28400D, BnaA09g51590D, BnaC06g17370D, BnaCnng01570D, BnaC06g24480D, BnaA10g25560D, BnaC04g48040D, BNAC01G18310D, BnaA10g25550D, BnaA03g19690D
